Citric Acid Cycle in Magnetospirillum marisnigri SP 1
Subsystem of EMBL GEMs Magnetospirillum marisnigri SP 1, a genome-scale metabolic model of Magnetospirillum marisnigri SP 1. It holds 9 reactions and 9 genes.
The model file names no subsystems; reactions are grouped by the subsystem or pathway that their identifiers have in BiGG, VMH, KEGG or MetaCyc, so a group may be only a fragment of its pathway.

1. Oxoglutarate dehydrogenase (dihydrolipoamide S-succinyltransferase) (AKGDb), EC 2.3.1.61
   CoA + S Succinyldihydrolipoamide -> Succinyl-CoA + Dihydrolipoamide  (cytosol)
   Genes: WP_068492410.1

2. Succinyl-CoA synthetase (ADP-forming) (SUCOAS), EC 6.2.1.5
   ATP + CoA + Succinate <-> ADP + Phosphate + Succinyl-CoA  (cytosol)
   Genes: WP_068492404.1 and WP_068492407.1

3. Fumarase (FUM), EC 4.2.1.2
   Fumarate + H2O <-> L-Malate  (cytosol)
   Genes: WP_068495991.1

4. Malate dehydrogenase (MDH), EC 1.1.1.37
   L-Malate + NAD+ <-> H+ + NADH + Oxaloacetate  (cytosol)
   Genes: WP_068492402.1

5. Citrate synthase (CS), EC 2.3.3.3
   Acetyl-CoA + H2O + Oxaloacetate -> Citrate + CoA + H+  (cytosol)
   Genes: WP_068495941.1

6. Aconitase (ACONT), EC 4.2.1.3
   Citrate <-> Isocitrate  (cytosol)
   Genes: WP_068494128.1

7. Aconitase (half-reaction B, Isocitrate hydro-lyase) (ACONTb), EC 4.2.1.3
   Cis-Aconitate + H2O <-> Isocitrate  (cytosol)
   Genes: WP_068494128.1

8. Isocitrate dehydrogenase (NADP) (ICDHyr), EC 1.1.1.42
   Isocitrate + NADP+ <-> 2-Oxoglutarate + CO2 + NADPH  (cytosol)
   Genes: WP_068492576.1 or WP_068492578.1

9. Aconitase (half-reaction A, Citrate hydro-lyase) (ACONTa), EC 4.2.1.3
   Citrate <-> Cis-Aconitate + H2O  (cytosol)
   Genes: WP_068494128.1